Organism: Xenorhabdus poinarii G6. Proteins placed by automatic annotation (unreviewed entries).

Sub-pathway: CTP from cytidine
Step 1 of 3: uridine/cytidine kinase (EC 2.7.1.48). Genes: udk (XPG1_2263, A0A068R3Y9)
  uridine + ATP = UMP + ADP + H(+) [RHEA:16825]
  cytidine + ATP = CMP + ADP + H(+) [RHEA:24674]

Pathway: CTP biosynthesis via salvage pathway (pyrimidine metabolism) in Xenorhabdus poinarii G6.
